# Exopolysaccharide biosynthesis - Methylotuvimicrobium alcaliphilum
KEGG pathway mah00543
Organism: Methylotuvimicrobium alcaliphilum (Prokaryotes > Bacteria > other Gammaproteobacteria > Methylotuvimicrobium)
The steps and any description are KEGG's general ones. This genome's genes are matched to them by orthology.
Class: Metabolism > Glycan biosynthesis and metabolism

## Genes
- cysE (MEALZ_2771): serine acetyltransferase (SAT) [K00640; EC 2.3.1.30]
